Selenocompound metabolism - Aerosticca soli
KEGG pathway rbd00450
Organism: Aerosticca soli (Prokaryotes > Bacteria > other Gammaproteobacteria > Aerosticca)
Derived from the reference map by orthology, which does not show that the pathway is active here.
Only part of this genome's gene assignments is listed here.
Class: Metabolism > Metabolism of other amino acids

Reactions:
* L-Selenocysteine => L-Alanine + Hydrogen selenide. L-Selenocysteine + Reduced acceptor <=> Hydrogen selenide + L-Alanine + Acceptor (R03599, EC 4.4.1.16). Catalysed by cysteine desulfurase / selenocysteine lyase: ALSL_1401.
* Selenate => Adenylyl selenate. ATP + Selenate <=> Diphosphate + Adenylyl selenate (R04929, EC 2.7.7.4). Catalysed by bifunctional enzyme CysN/CysC: ALSL_1397; sulfate adenylyltransferase subunit 2: ALSL_1398; sulfate adenylyltransferase: ALSL_0636.
* Se-Methyl-L-selenocysteine => Methaneselenol. Se-Methyl-L-selenocysteine + H2O <=> Pyruvate + Ammonia + Methaneselenol (R09366, EC 4.4.1.1). Catalysed by cystathionine gamma-lyase: ALSL_0202.
* L-Selenocysteine => L-Selenocystathionine. O-Phosphorylhomoserine + L-Selenocysteine <=> L-Selenocystathionine + Orthophosphate (R04944, EC 2.5.1.48). Catalysed by cystathionine gamma-synthase: ALSL_0249.
* Selenohomocysteine => L-Selenomethionine. Selenohomocysteine + 5-Methyltetrahydropteroyltri-L-glutamate <=> L-Selenomethionine + Tetrahydropteroyltri-L-glutamate (R09365, EC 2.1.1.13). Catalysed by 5-methyltetrahydrofolate--homocysteine methyltransferase: ALSL_1773, ALSL_1774.
* L-Selenomethionine => Methaneselenol. L-Selenomethionine + H2O <=> Methaneselenol + Ammonia + 2-Oxobutanoate (R04770, EC 4.4.1.1). Catalysed by cystathionine gamma-lyase: ALSL_0202.
* L-Selenomethionine => Selenomethionyl-tRNA(Met). ATP + L-Selenomethionine + tRNA(Met) <=> AMP + Diphosphate + Selenomethionyl-tRNA(Met) (R04773, EC 6.1.1.10). Catalysed by methionyl-tRNA synthetase: ALSL_1034.
* L-Selenocysteine => L-Selenocystathionine. O-Succinyl-L-homoserine + L-Selenocysteine <=> L-Selenocystathionine + Succinate (R04946, EC 2.5.1.48). Catalysed by cystathionine gamma-synthase: ALSL_0249.
* Selenite => Hydrogen selenide. Hydrogen selenide + 3 NADP+ + 3 H2O <=> Selenite + 3 NADPH + 5 H+ (R03596, EC 1.8.1.9). Catalysed by thioredoxin reductase (NADPH): ALSL_1609.
* Methylselenic acid => Methaneselenol. 2 NADPH + 2 H+ + Methylselenic acid <=> 2 NADP+ + 2 H2O + Methaneselenol (R09372, EC 1.8.1.9). Catalysed by thioredoxin reductase (NADPH): ALSL_1609.
